Pathway: Glycolysis / Gluconeogenesis - Clavibacter michiganensis subsp. michiganensis
KEGG pathway cmi00010
Organism: Clavibacter michiganensis subsp. michiganensis (Prokaryotes > Bacteria > Actinomycetota > Clavibacter)
Projected from a reference pathway through KEGG orthologs, so not all of it need apply to this organism.
Class: Metabolism > Carbohydrate metabolism

Glycolysis is the process of converting glucose into pyruvate and generating small amounts of ATP (energy) and NADH (reducing power). It is a central pathway that produces important precursor metabolites: six-carbon compounds of glucose-6P and fructose-6P and three-carbon compounds of glycerone-P, glyceraldehyde-3P, glycerate-3P, phosphoenolpyruvate, and pyruvate. Acetyl-CoA, another important precursor metabolite, is produced by oxidative decarboxylation of pyruvate. When the enzyme genes of this pathway are examined in completely sequenced genomes, the reaction steps of three-carbon compounds from glycerone-P to pyruvate form a conserved core module, which is found in almost all organisms and which sometimes contains operon structures in bacterial genomes. Gluconeogenesis is a synthesis pathway of glucose from noncarbohydrate precursors. It is essentially a reversal of glycolysis with minor variations of alternative paths.

Glycolysis (Embden-Meyerhof pathway), glucose => pyruvate (module M00001, complete in this genome)
1. alpha-D-Glucose => alpha-D-Glucose 6-phosphate. ATP + alpha-D-Glucose <=> ADP + alpha-D-Glucose 6-phosphate (R01786, EC 2.7.1.2). Catalysed by glucokinase: CMM_2137; glucokinase: glkA (CMM_1876). Alternatively: Polyphosphate + alpha-D-Glucose <=> Polyphosphate + alpha-D-Glucose 6-phosphate (R02189, EC 2.7.1.63). Catalysed by polyphosphate glucokinase: ppgK1 (CMM_1631), ppgK2 (CMM_2953).
2. alpha-D-Glucose 6-phosphate <=> D-Fructose 6-phosphate (R13199, EC 5.3.1.9). Catalysed by glucose-6-phosphate isomerase: pgiA (CMM_1736).
3. D-Fructose 6-phosphate => D-Fructose 1,6-bisphosphate. ATP + D-Fructose 6-phosphate <=> ADP + D-Fructose 1,6-bisphosphate (R00756, EC 2.7.1.11). Catalysed by ATP-dependent phosphofructokinase / diphosphate-dependent phosphofructokinase: pfkA (CMM_0604).
4. D-Fructose 1,6-bisphosphate <=> Glycerone phosphate + D-Glyceraldehyde 3-phosphate (R01068, EC 4.1.2.13). Catalysed by fructose-bisphosphate aldolase, class II: fbaA (CMM_2226).
5. Glycerone phosphate <=> D-Glyceraldehyde 3-phosphate. D-Glyceraldehyde 3-phosphate <=> Glycerone phosphate (R01015, EC 5.3.1.1). Catalysed by triosephosphate isomerase (TIM): tpiB (CMM_0786), tpiA (CMM_1742).
6. D-Glyceraldehyde 3-phosphate <=> 3-Phospho-D-glyceroyl phosphate. D-Glyceraldehyde 3-phosphate + Orthophosphate + NAD+ <=> 3-Phospho-D-glyceroyl phosphate + NADH + H+ (R01061, EC 1.2.1.12). Catalysed by glyceraldehyde 3-phosphate dehydrogenase (phosphorylating): gapA (CMM_1744).
7. 3-Phospho-D-glyceroyl phosphate <=> 3-Phospho-D-glycerate. ATP + 3-Phospho-D-glycerate <=> ADP + 3-Phospho-D-glyceroyl phosphate (R01512, EC 2.7.2.3). Catalysed by phosphoglycerate kinase: pgkA (CMM_1743).
8. 3-Phospho-D-glycerate <=> 2-Phospho-D-glycerate. 2-Phospho-D-glycerate <=> 3-Phospho-D-glycerate (R01518, EC 5.4.2.11). Catalysed by 2,3-bisphosphoglycerate-dependent phosphoglycerate mutase: gpmA (CMM_2495).
9. 2-Phospho-D-glycerate <=> Phosphoenolpyruvate. 2-Phospho-D-glycerate <=> Phosphoenolpyruvate + H2O (R00658, EC 4.2.1.11). Catalysed by enolase 1/2/3: enoA (CMM_2263).
10. Phosphoenolpyruvate => Pyruvate. ATP + Pyruvate <=> ADP + Phosphoenolpyruvate (R00200, EC 2.7.1.40). Catalysed by pyruvate kinase: pykA (CMM_1758).

Gluconeogenesis, oxaloacetate => fructose-6P (module M00003, complete in this genome)
1. Oxaloacetate => Phosphoenolpyruvate. GTP + Oxaloacetate <=> GDP + Phosphoenolpyruvate + CO2 (R00431, EC 4.1.1.32). Catalysed by phosphoenolpyruvate carboxykinase (GTP): pckA (CMM_1473). Alternatively: ITP + Oxaloacetate <=> IDP + Phosphoenolpyruvate + CO2 (R00726, EC 4.1.1.32). Catalysed by phosphoenolpyruvate carboxykinase (GTP): pckA.
2. Phosphoenolpyruvate <=> 2-Phospho-D-glycerate. Reaction R00658 (enoA), as in step 9 of module M00001.
3. 2-Phospho-D-glycerate <=> 3-Phospho-D-glycerate. Reaction R01518 (gpmA), as in step 8 of module M00001.
4. 3-Phospho-D-glycerate <=> 3-Phospho-D-glyceroyl phosphate. Reaction R01512 (pgkA), as in step 7 of module M00001.
5. 3-Phospho-D-glyceroyl phosphate <=> D-Glyceraldehyde 3-phosphate. Reaction R01061 (gapA), as in step 6 of module M00001.
6. D-Glyceraldehyde 3-phosphate <=> Glycerone phosphate. Reaction R01015 (tpiB, tpiA), as in step 5 of module M00001.
7. Glycerone phosphate + D-Glyceraldehyde 3-phosphate <=> D-Fructose 1,6-bisphosphate. Reaction R01068 (fbaA), as in step 4 of module M00001.
8. D-Fructose 1,6-bisphosphate => D-Fructose 6-phosphate. D-Fructose 1,6-bisphosphate + H2O <=> D-Fructose 6-phosphate + Orthophosphate (R00762, EC 3.1.3.11). Catalysed by fructose-1,6-bisphosphatase II: glpX (CMM_2735).

Pyruvate oxidation, pyruvate => acetyl-CoA (module M00307, complete in this genome)
1. Pyruvate + Thiamin diphosphate => 2-(alpha-Hydroxyethyl)thiamine diphosphate. Pyruvate + Thiamin diphosphate <=> 2-(alpha-Hydroxyethyl)thiamine diphosphate + CO2 (R00014, EC 1.2.4.1). Catalysed by pyruvate dehydrogenase E1 component: aceE (CMM_1621).
2. 2-(alpha-Hydroxyethyl)thiamine diphosphate + Enzyme N6-(lipoyl)lysine <=> [Dihydrolipoyllysine-residue acetyltransferase] S-acetyldihydrolipoyllysine + Thiamin diphosphate (R03270, EC 1.2.4.1). Catalysed by pyruvate dehydrogenase E1 component: aceE.
3. [Dihydrolipoyllysine-residue acetyltransferase] S-acetyldihydrolipoyllysine <=> Acetyl-CoA + Enzyme N6-(dihydrolipoyl)lysine. Acetyl-CoA + Enzyme N6-(dihydrolipoyl)lysine <=> CoA + [Dihydrolipoyllysine-residue acetyltransferase] S-acetyldihydrolipoyllysine (R02569, EC 2.3.1.12). Catalysed by pyruvate dehydrogenase E2 component (dihydrolipoyllysine-residue acetyltransferase): aceF (CMM_1641).
- Alternative to steps 1-3: Pyruvate => Acetyl-CoA. Pyruvate + CoA + NAD+ <=> Acetyl-CoA + CO2 + NADH + H+ (R00209, EC 1.2.1.104). Catalysed by pyruvate dehydrogenase E1 component: aceE; dihydrolipoyl dehydrogenase: lpdB (CMM_1642); pyruvate dehydrogenase E2 component (dihydrolipoyllysine-residue acetyltransferase): aceF.
4. Enzyme N6-(dihydrolipoyl)lysine <=> Enzyme N6-(lipoyl)lysine. Enzyme N6-(dihydrolipoyl)lysine + NAD+ <=> Enzyme N6-(lipoyl)lysine + NADH + H+ (R07618, EC 1.8.1.4). Catalysed by dihydrolipoyl dehydrogenase: lpdB.

Further reactions
- alpha-D-Glucose <=> beta-D-Glucose (R01602, EC 5.1.3.3). Catalysed by aldose 1-epimerase: CMM_0609, CMM_2516.
- beta-D-Glucose => beta-D-Glucose 6-phosphate. ATP + beta-D-Glucose <=> ADP + beta-D-Glucose 6-phosphate (R01600, EC 2.7.1.2). Catalysed by glucokinase: CMM_2137; glucokinase: glkA.
- beta-D-Glucose => beta-D-Glucose 6-phosphate. Polyphosphate + beta-D-Glucose <=> Polyphosphate + beta-D-Glucose 6-phosphate (R02187, EC 2.7.1.63). Catalysed by polyphosphate glucokinase: ppgK1, ppgK2.
- alpha-D-Glucose 6-phosphate <=> beta-D-Glucose 6-phosphate (R02739, EC 5.3.1.9). Catalysed by glucose-6-phosphate isomerase: pgiA.
- alpha-D-Glucose 6-phosphate <=> beta-D-Fructose 6-phosphate (R02740, EC 5.3.1.9). Catalysed by glucose-6-phosphate isomerase: pgiA.
- D-Fructose 6-phosphate <=> D-Fructose 1,6-bisphosphate. Diphosphate + D-Fructose 6-phosphate <=> Orthophosphate + D-Fructose 1,6-bisphosphate (R00764, EC 2.7.1.90). Catalysed by ATP-dependent phosphofructokinase / diphosphate-dependent phosphofructokinase: pfkA.
- Acetate => Acetyl-CoA. ATP + Acetate + CoA <=> AMP + Diphosphate + Acetyl-CoA (R00235, EC 6.2.1.1). Catalysed by acetyl-CoA synthetase: acsA1 (CMM_0922), acsA2 (CMM_1788), CMM_1932.
- Acetaldehyde <=> Acetate. Acetaldehyde + NAD+ + H2O <=> Acetate + NADH + H+ (R00710, EC 1.2.1.3). Catalysed by aldehyde dehydrogenase (NAD+): CMM_0269.
- Ethanol <=> Acetaldehyde. Ethanol + NADP+ <=> Acetaldehyde + NADPH + H+ (R00746, EC 1.1.1.2). Catalysed by alcohol dehydrogenase (NADP+): adhA (CMM_0662), CMM_2374.
- Ethanol <=> Acetaldehyde. Ethanol + NAD+ <=> Acetaldehyde + NADH + H+ (R00754, EC 1.1.1.1). Catalysed by alcohol dehydrogenase: CMM_2126; alcohol dehydrogenase, propanol-preferring: CMM_1256.
- D-Glucose 1-phosphate => alpha-D-Glucose. D-Glucose 1-phosphate + H2O <=> alpha-D-Glucose + Orthophosphate (R00947, EC 3.1.3.10). Catalysed by glucose-1-phosphatase: CMM_1159.
- D-Glucose 1-phosphate <=> alpha-D-Glucose 6-phosphate (R00959, EC 5.4.2.2). Catalysed by phosphoglucomutase: pgmA (CMM_0513).
- Salicin 6-phosphate => beta-D-Glucose 6-phosphate. Salicin 6-phosphate + H2O <=> Salicyl alcohol + beta-D-Glucose 6-phosphate (R05134, EC 3.2.1.86). Catalysed by 6-phospho-beta-glucosidase: bglY (CMM_0348).
- Arbutin 6-phosphate => beta-D-Glucose 6-phosphate. Arbutin 6-phosphate + H2O <=> Hydroquinone + beta-D-Glucose 6-phosphate (R05133, EC 3.2.1.86). Catalysed by 6-phospho-beta-glucosidase: bglY.

Modules complete in this genome
- Glycolysis, core module involving three-carbon compounds (M00002)
- Gluconeogenesis, oxaloacetate => fructose-6P (M00003)
- Glycolysis (Embden-Meyerhof pathway), glucose => pyruvate (M00001)
- Pyruvate oxidation, pyruvate => acetyl-CoA (M00307)
